Organism: Mus musculus (translated from human by orthology)

Regulation collected from pathway and interaction resources:
Ar (Androgen receptor) regulates transcription of [this gene product] [HTRIdb; PMID 20610535]
Binding partners, no direction known: Castor1 [HINT, IntAct; PMID 26972053, 33961781]; Wdr24 [HINT, IntAct; PMID 25263562, 28199315, 35831510]

Target: Wdr59
Identifier: Q8C0M0
Protein name: GATOR2 complex protein WDR59